Serotonin biosynthesis in Aptenodytes patagonicus

Class: Aromatic compound metabolism. Proteins placed by automatic annotation (unreviewed entries).

Sub-pathway: serotonin from L-tryptophan
Step 1 of 2: tryptophan 5-monooxygenase (EC 1.14.16.4). Genes: TPH2 (FQA23_0004826, A0A8J4L9H9), TPH1 (FQA23_0007993, A0A8J4PGD9)
  (6R)-L-erythro-5,6,7,8-tetrahydrobiopterin + L-tryptophan + O2 = 5-hydroxy-L-tryptophan + (4aS,6R)-4a-hydroxy-L-erythro-5,6,7,8-tetrahydrobiopterin [RHEA:16709]
